Organism: Rattus norvegicus (translated from human by orthology)

Regulation collected from pathway and interaction resources:
Esr1 regulates transcription of [this gene product] [HTRIdb; PMID 18414489]
Foxp3 regulates transcription of [this gene product] [HTRIdb; PMID 20554955]

Target: Spata6l
Identifier: A0A8I6AE03